Lipid IV(A) biosynthesis in Halothermothrix orenii H 168

Class: Glycolipid biosynthesis. Proteins placed by automatic annotation (unreviewed entries).

Sub-pathway: lipid IV(A) from (3R)-3-hydroxytetradecanoyl-[acyl-carrier-protein] and UDP-N-acetyl-alpha-D-glucosamine
Step 1 of 6: acyl-[acyl-carrier-protein]--UDP-N-acetylglucosamine O-acyltransferase (EC 2.3.1.129). Genes: lpxA (Hore_17550, B8CYY5)
  a (3R)-hydroxyacyl-[ACP] + UDP-N-acetyl-alpha-D-glucosamine = a UDP-3-O-[(3R)-3-hydroxyacyl]-N-acetyl-alpha-D-glucosamine + holo-[ACP] [RHEA:67812]
Step 2 of 6: UDP-3-O-acyl-N-acetylglucosamine deacetylase (EC 3.5.1.108). Genes: lpxC (Hore_17570, B8CYY7)
  a UDP-3-O-[(3R)-3-hydroxyacyl]-N-acetyl-alpha-D-glucosamine + H2O = a UDP-3-O-[(3R)-3-hydroxyacyl]-alpha-D-glucosamine + acetate [RHEA:67816]
